One subsystem of EMBL GEMs Virgibacillus necropolis LMG 19488, a genome-scale metabolic model of Virgibacillus necropolis LMG 19488: 96 reactions and 52 genes.
The model file names no subsystems; reactions are grouped by the subsystem or pathway that their identifiers have in BiGG, VMH, KEGG or MetaCyc, so a group may be only a fragment of its pathway.

1. 2',3'-cyclic-nucleotide phosphodiesterase (UMP) (periplasm), EC 3.1.4.16
   2',3'-Cyclic UMP + H2O → 3'-UMP + H+  (periplasm)
   Genes: WP_089534105.1

2. 3'-nucleotidase (UMP) (periplasm), EC 3.1.3.6
   3'-UMP + H2O → Phosphate + Uridine  (periplasm)
   Genes: WP_089534105.1

3. 2',3'-cyclic-nucleotide phosphodiesterase (CMP) (periplasm), EC 3.1.4.16
   2',3'-Cyclic CMP + H2O → 3'-cmp + H+  (periplasm)
   Genes: WP_089534105.1

4. 3'-nucleotidase (CMP) (periplasm), EC 3.1.3.6
   3'-cmp + H2O → Cytidine + Phosphate  (periplasm)
   Genes: WP_089534105.1

5. 2',3'-cyclic-nucleotide phosphodiesterase (AMP) (periplasm), EC 3.1.4.16
   2',3'-Cyclic AMP + H2O → 3'-AMP + H+  (periplasm)
   Genes: WP_089534105.1

6. 3'-nucleotidase (AMP) (periplasm), EC 3.1.3.6
   3'-AMP + H2O → Adenosine + Phosphate  (periplasm)
   Genes: WP_089534105.1

7. 2',3'-cyclic-nucleotide phosphodiesterase (GMP) (periplasm), EC 3.1.4.16
   2',3'-Cyclic GMP + H2O → 3'-GMP + H+  (periplasm)
   Genes: WP_089534105.1

8. 3'-nucleotidase (GMP) (periplasm), EC 3.1.3.6
   3'-GMP + H2O → Guanosine + Phosphate  (periplasm)
   Genes: WP_089534105.1

9. Adenylate kinase, EC 2.7.4.3
   AMP + ATP ⇌ 2 ADP  (cytosol)
   Genes: WP_089530235.1

10. Adentylate kinase (GTP), EC 2.7.4.4
   AMP + GTP ⇌ ADP + GDP  (cytosol)
   Genes: WP_089533761.1

11. ADPribose diphosphatase, EC 3.6.1.13
   ADPribose + H2O → AMP + 2 H+ + Alpha-D-Ribose 5-phosphate  (cytosol)
   Genes: WP_089530132.1 or WP_089531608.1 or WP_089532301.1 or WP_089533957.1

12. ATP amine hydrolysis (spontaneous), EC 3.5.4.18
   ATP + H+ + H2O → ITP + Ammonium  (cytosol)
   Genes: none (spontaneous)

13. Nucleoside-triphosphatase (ITP), EC 3.6.1.5
   H2O + ITP → H+ + IDP + Phosphate  (cytosol)
   Genes: WP_089531807.1 or WP_089532662.1

14. Nucleoside triphosphate pyrophosphorylase (itp), EC 3.6.1.8
   H2O + ITP → H+ + IMP + Diphosphate  (cytosol)
   Genes: WP_089530306.1 or WP_089531927.1

15. Cytosine deaminase, EC 3.5.4.1
   Cytosine + H+ + H2O → Ammonium + Uracil  (cytosol)
   Genes: WP_089533158.1 or WP_089533159.1

16. Deoxyuridine phosphorylase, EC 2.4.2.4
   Deoxyuridine + Phosphate ⇌ 2-Deoxy-D-ribose 1-phosphate + Uracil  (cytosol)
   Genes: WP_089532309.1

17. Purine-nucleoside phosphorylase (Deoxyadenosine), EC 2.4.2.1
   Deoxyadenosine + Phosphate ⇌ 2-Deoxy-D-ribose 1-phosphate + Adenine  (cytosol)
   Genes: WP_089531739.1 or WP_089532308.1

18. Purine-nucleoside phosphorylase (Deoxyguanosine), EC 2.4.2.4
   Deoxyguanosine + Phosphate ⇌ 2-Deoxy-D-ribose 1-phosphate + Guanine  (cytosol)
   Genes: WP_089531739.1 or WP_089532308.1

19. Purine-nucleoside phosphorylase (Deoxyinosine), EC 2.4.2.4
   Deoxyinosine + Phosphate ⇌ 2-Deoxy-D-ribose 1-phosphate + Hypoxanthine  (cytosol)
   Genes: WP_089531739.1 or WP_089532308.1

20. Thymidine phosphorylase, EC 2.4.2.4
   Phosphate + Thymidine ⇌ 2-Deoxy-D-ribose 1-phosphate + Thymine  (cytosol)
   Genes: WP_089532309.1

21. Hypoxanthine phosphoribosyltransferase (Hypoxanthine), EC 2.4.2.8
   Hypoxanthine + 5-Phospho-alpha-D-ribose 1-diphosphate → IMP + Diphosphate  (cytosol)
   Genes: WP_089530293.1

22. Purine-nucleoside phosphorylase (Inosine), EC 2.4.2.15
   Inosine + Phosphate ⇌ Hypoxanthine + Alpha-D-Ribose 1-phosphate  (cytosol)
   Genes: WP_089531739.1 or WP_089532308.1

23. Purine-nucleoside phosphorylase (Adenosine), EC 2.4.2.1
   Adenosine + Phosphate ⇌ Adenine + Alpha-D-Ribose 1-phosphate  (cytosol)
   Genes: WP_089531739.1 or WP_089532308.1

24. Adenine deaminase, EC 3.5.4.2
   Adenine + H+ + H2O → Hypoxanthine + Ammonium  (cytosol)
   Genes: WP_089533240.1 or WP_089534457.1

25. Adenine phosphoribosyltransferase, EC 2.4.2.8
   Adenine + 5-Phospho-alpha-D-ribose 1-diphosphate → AMP + Diphosphate  (cytosol)
   Genes: WP_089531978.1

26. Purine-nucleoside phosphorylase (Guanosine), EC 2.4.2.15
   Guanosine + Phosphate ⇌ Guanine + Alpha-D-Ribose 1-phosphate  (cytosol)
   Genes: WP_089531739.1 or WP_089532308.1

27. Guanine phosphoribosyltransferase, EC 2.4.2.8
   Guanine + 5-Phospho-alpha-D-ribose 1-diphosphate → GMP + Diphosphate  (cytosol)
   Genes: WP_089530293.1 or WP_089531978.1

28. Guanylate kinase (GMP:ATP), EC 2.7.4.8
   ATP + GMP ⇌ ADP + GDP  (cytosol)
   Genes: WP_089533761.1

29. 5'-nucleotidase (GMP), EC 3.1.3.5
   GMP + H2O → Guanosine + Phosphate  (cytosol)
   Genes: WP_089534105.1

30. Purine-nucleoside phosphorylase (Xanthosine), EC 2.4.2.1
   Phosphate + Xanthosine ⇌ Alpha-D-Ribose 1-phosphate + Xanthine  (cytosol)
   Genes: WP_089531739.1 or WP_089532308.1

31. Pyrimidine-nucleoside phosphorylase (uracil), EC 2.4.2.3
   Phosphate + Uridine ⇌ Alpha-D-Ribose 1-phosphate + Uracil  (cytosol)
   Genes: WP_089532309.1 or WP_089533356.1

32. Uracil phosphoribosyltransferase, EC 2.4.2.9
   5-Phospho-alpha-D-ribose 1-diphosphate + Uracil → Diphosphate + UMP  (cytosol)
   Genes: WP_089530633.1 or WP_089534385.1

33. 5'-nucleotidase (UMP), EC 3.1.3.5
   H2O + UMP → Phosphate + Uridine  (cytosol)
   Genes: WP_089532883.1 or WP_089534105.1

34. Uridine kinase  ATPUridine, EC 2.7.1.48
   ATP + Uridine → ADP + H+ + UMP  (cytosol)
   Genes: WP_089531999.1

35. UMP kinase, EC 2.7.4.4
   ATP + UMP ⇌ ADP + UDP  (cytosol)
   Genes: WP_089532552.1 or WP_089534361.1

36. Uridine kinase (GTP:Uridine), EC 2.7.1.48
   GTP + Uridine → GDP + H+ + UMP  (cytosol)
   Genes: WP_089531999.1

37. Xanthine phosphoribosyltransferase, EC 2.4.2.8
   5-Phospho-alpha-D-ribose 1-diphosphate + Xanthine → Diphosphate + Xanthosine 5'-phosphate  (cytosol)
   Genes: WP_089534007.1

38. 5'-nucleotidase (XMP), EC 3.1.3.5
   H2O + Xanthosine 5'-phosphate → Phosphate + Xanthosine  (cytosol)
   Genes: WP_089534105.1

39. Xanthosine hydrolase, EC 3.2.2.1
   H2O + Xanthosine → D-Ribose + Xanthine  (cytosol)
   Genes: WP_089533323.1

40. Cytidylate kinase (CMP), EC 2.7.4.25
   ATP + CMP ⇌ ADP + CDP  (cytosol)
   Genes: WP_089534361.1

41. Nucleoside-diphosphate kinase (ATP:CDP), EC 2.7.4.6
   ATP + CDP ⇌ ADP + CTP  (cytosol)
   Genes: WP_089532361.1

42. Nucleoside-triphosphatase (CTP), EC 3.6.1.5
   CTP + H2O → CDP + H+ + Phosphate  (cytosol)
   Genes: WP_089532662.1

43. Ribonucleoside-diphosphate reductase (CDP), EC 1.17.4.1
   CDP + Reduced thioredoxin → DCDP + H2O + Oxidized thioredoxin  (cytosol)
   Genes: WP_089531912.1 or WP_089534347.1 or (WP_089534141.1 and WP_089534142.1)

44. Cytidylate kinase (dCMP), EC 2.7.4.25
   ATP + DCMP ⇌ ADP + DCDP  (cytosol)
   Genes: WP_089534361.1

45. Nucleoside-diphosphate kinase (ATP:dCDP), EC 2.7.4.6
   ATP + DCDP ⇌ ADP + DCTP  (cytosol)
   Genes: WP_089532361.1

46. Nucleoside triphosphate pyrophosphorylase (dctp), EC 3.6.1.65
   DCTP + H2O → DCMP + H+ + Diphosphate  (cytosol)
   Genes: WP_089530306.1 or WP_089531608.1

47. 5'-nucleotidase (dCMP), EC 3.1.3.89
   DCMP + H2O → Deoxycytidine + Phosphate  (cytosol)
   Genes: WP_089534105.1

48. Deoxycytidine deaminase, EC 3.5.4.5
   Deoxycytidine + H+ + H2O → Deoxyuridine + Ammonium  (cytosol)
   Genes: WP_089532391.1

49. Deoxyuridine kinase (ATP:Deoxyuridine), EC 2.7.1.21
   ATP + Deoxyuridine → ADP + DUMP + H+  (cytosol)
   Genes: WP_089530619.1

50. 5'-nucleotidase (dUMP), EC 3.1.3.89
   DUMP + H2O → Deoxyuridine + Phosphate  (cytosol)
   Genes: WP_089532883.1 or WP_089534105.1

51. Thymidylate synthase, EC 2.1.1.45
   DUMP + 5,10-Methylenetetrahydrofolate → 7,8-Dihydrofolate + DTMP  (cytosol)
   Genes: WP_089532405.1

52. DTMP kinase, EC 2.7.4.9
   ATP + DTMP ⇌ ADP + DTDP  (cytosol)
   Genes: WP_089530335.1

53. Nucleoside-diphosphate kinase (ATP:dTDP), EC 2.7.4.6
   ATP + DTDP ⇌ ADP + DTTP  (cytosol)
   Genes: WP_089532361.1

54. Nucleoside triphosphate pyrophosphorylase (dttp), EC 3.6.1.19
   DTTP + H2O → DTMP + H+ + Diphosphate  (cytosol)
   Genes: WP_089530306.1

55. 5'-nucleotidase (dTMP), EC 3.1.3.89
   DTMP + H2O → Phosphate + Thymidine  (cytosol)
   Genes: WP_089532883.1 or WP_089534105.1

56. Thymidine kinase (ATP:thymidine), EC 2.7.1.21
   ATP + Thymidine → ADP + DTMP + H+  (cytosol)
   Genes: WP_089530619.1

57. Uridylate kinase (dUMP), EC 2.7.4.9
   ATP + DUMP ⇌ ADP + DUDP  (cytosol)
   Genes: WP_089530335.1 or WP_089532552.1 or WP_089534361.1

58. Nucleoside-diphosphate kinase (ATP:dUDP), EC 2.7.4.6
   ATP + DUDP ⇌ ADP + DUTP  (cytosol)
   Genes: WP_089532361.1

59. Nucleoside triphosphate pyrophosphorylase (ctp), EC 3.6.1.8
   CTP + H2O → CMP + H+ + Diphosphate  (cytosol)
   Genes: WP_089530306.1 or WP_089531608.1

60. Ribonucleoside triphosphate reductase  CTP, EC 1.17.4.2
   CTP + Reduced thioredoxin → DCTP + H2O + Oxidized thioredoxin  (cytosol)
   Genes: WP_089534109.1

61. Diguanylate cyclase
   2 GTP → 2 Diphosphate + Cyclic diguanosine monophosphate  (cytosol)
   Genes: WP_089530199.1 or WP_089531823.1 or WP_089531949.1 or WP_089532780.1 or WP_089533344.1 or WP_089534303.1

62. GTP amine hydrolysis (spontaneous)
   GTP + H+ + H2O → Ammonium + XTP  (cytosol)
   Genes: none (spontaneous)

63. Nucleoside triphosphate pyrophosphorylase (xtp), EC 3.6.1.66
   H2O + XTP → H+ + Diphosphate + Xanthosine 5'-phosphate  (cytosol)
   Genes: WP_089531927.1

64. Inosine hydrolase, EC 3.2.2.8
   H2O + Inosine → Hypoxanthine + D-Ribose  (cytosol)
   Genes: WP_089533323.1

65. Linear diguanylate phosphodiesterase
   H2O + 5-Phosphoguanylyl(3->5)guanosine → 2 GMP + H+  (cytosol)

66. Nucleoside-diphosphate kinase (ATP:GDP), EC 2.7.4.6
   ATP + GDP ⇌ ADP + GTP  (cytosol)
   Genes: WP_089532361.1

67. Nucleoside-diphosphate kinase (ATP:UDP), EC 2.7.4.6
   ATP + UDP ⇌ ADP + UTP  (cytosol)
   Genes: WP_089532361.1

68. Nucleoside triphosphate pyrophosphorylase (utp), EC 3.6.1.8
   H2O + UTP → H+ + Diphosphate + UMP  (cytosol)
   Genes: WP_089530306.1

69. Ribonucleoside triphosphate reductase  UTP, EC 1.17.4.2
   Reduced thioredoxin + UTP → DUTP + H2O + Oxidized thioredoxin  (cytosol)
   Genes: WP_089534109.1

70. Nicotinate-nucleotide adenylyltransferase, EC 2.7.7.18
   ATP + H+ + Nicotinate D-ribonucleotide ⇌ Deamino-NAD+ + Diphosphate  (cytosol)
   Genes: WP_089531608.1 or WP_089531922.1 or WP_089532016.1

71. 5'-nucleotidase (UMP), EC 3.1.3.5
   H2O + UMP → Phosphate + Uridine  (periplasm)
   Genes: WP_089530100.1

72. 5'-nucleotidase (CMP), EC 3.1.3.91
   CMP + H2O → Cytidine + Phosphate  (cytosol)
   Genes: WP_089534105.1

73. Cytidine deaminase, EC 3.5.4.5
   Cytidine + H+ + H2O → Ammonium + Uridine  (cytosol)
   Genes: WP_089532391.1

74. ATP:cytidine 5'-phosphotransferase, EC 2.7.1.48
   ATP + Cytidine → ADP + CMP + H+  (cytosol)
   Genes: WP_089531999.1

75. Cytidine kinase (GTP), EC 2.7.1.48
   Cytidine + GTP → CMP + GDP + H+  (cytosol)
   Genes: WP_089531999.1

76. 5'-nucleotidase (AMP), EC 3.1.3.5
   AMP + H2O → Adenosine + Phosphate  (cytosol)
   Genes: WP_089534105.1

77. Adenosine kinase, EC 2.7.1.74
   Adenosine + ATP → ADP + AMP + H+  (cytosol)
   Genes: WP_089530350.1

78. Nucleoside-triphosphatase (GTP), EC 3.6.5.6
   GTP + H2O → GDP + H+ + Phosphate  (cytosol)
   Genes: WP_089532662.1

79. Nucleoside triphosphate pyrophosphorylase (gtp), EC 3.6.1.8
   GTP + H2O → GMP + H+ + Diphosphate  (cytosol)
   Genes: WP_089530306.1 or WP_089531774.1 or WP_089533954.1

80. Nucleoside triphosphate pyrophosphorylase (atp), EC 3.6.1.8
   ATP + H2O → AMP + H+ + Diphosphate  (cytosol)
   Genes: WP_089530306.1

81. Ribonucleoside-diphosphate reductase (ADP), EC 1.17.4.1
   ADP + Reduced thioredoxin → DADP + H2O + Oxidized thioredoxin  (cytosol)
   Genes: WP_089531912.1 or WP_089534347.1 or (WP_089534141.1 and WP_089534142.1)

82. Deoxyadenylate kinase, EC 2.7.4.3
   ATP + DAMP ⇌ ADP + DADP  (cytosol)
   Genes: WP_089530235.1 or WP_089532375.1

83. Nucleoside-diphosphate kinase (ATP:dADP), EC 2.7.4.6
   ATP + DADP ⇌ ADP + DATP  (cytosol)
   Genes: WP_089532361.1

84. DATP amine hydrolysis (spontaneous)
   DATP + H+ + H2O → DITP + Ammonium  (cytosol)
   Genes: none (spontaneous)

85. Nucleoside triphosphate pyrophosphorylase (ditp), EC 3.6.1.66
   DITP + H2O → DIMP + H+ + Diphosphate  (cytosol)
   Genes: WP_089530306.1 or WP_089531927.1

86. 5'-nucleotidase (dIMP)
   DIMP + H2O → Deoxyinosine + Phosphate  (cytosol)

87. Nucleoside triphosphate pyrophosphorylase (datp), EC 3.6.1.19
   DATP + H2O → DAMP + H+ + Diphosphate  (cytosol)
   Genes: WP_089530306.1

88. 5'-nucleotidase (dAMP), EC 3.1.3.89
   DAMP + H2O → Deoxyadenosine + Phosphate  (cytosol)
   Genes: WP_089534105.1

89. Ribonucleoside-diphosphate reductase (GDP), EC 1.17.4.1
   GDP + Reduced thioredoxin → DGDP + H2O + Oxidized thioredoxin  (cytosol)
   Genes: WP_089531912.1 or WP_089534347.1 or (WP_089534141.1 and WP_089534142.1)

90. Deoxyguanylate kinase (dGMP:ATP), EC 2.7.4.8
   ATP + DGMP ⇌ ADP + DGDP  (cytosol)
   Genes: WP_089533761.1

91. Nucleoside-diphosphate kinase (ATP:dGDP), EC 2.7.4.6
   ATP + DGDP ⇌ ADP + DGTP  (cytosol)
   Genes: WP_089532361.1

92. Nucleoside triphosphate pyrophosphorylase (dgtp), EC 3.6.1.19
   DGTP + H2O → DGMP + H+ + Diphosphate  (cytosol)
   Genes: WP_089530306.1 or WP_089531774.1 or WP_089533954.1

93. 5'-nucleotidase (dGMP), EC 3.1.3.89
   DGMP + H2O → Deoxyguanosine + Phosphate  (cytosol)
   Genes: WP_089534105.1

94. Ribonucleoside-diphosphate reductase (UDP), EC 1.17.4.1
   Reduced thioredoxin + UDP → DUDP + H2O + Oxidized thioredoxin  (cytosol)
   Genes: WP_089531912.1 or WP_089534347.1 or (WP_089534141.1 and WP_089534142.1)

95. Ribonucleoside triphosphate reductase  ATP, EC 1.17.4.2
   ATP + Reduced thioredoxin → DATP + H2O + Oxidized thioredoxin  (cytosol)
   Genes: WP_089534109.1

96. Ribonucleoside triphosphate reductase  GTP, EC 1.17.4.2
   GTP + Reduced thioredoxin → DGTP + H2O + Oxidized thioredoxin  (cytosol)
   Genes: WP_089534109.1

Genes: WP_089534105.1, WP_089533240.1, WP_089534457.1, WP_089530235.1, WP_089533761.1, WP_089530350.1, WP_089530132.1, WP_089531608.1, WP_089532301.1, WP_089533957.1, WP_089531978.1, WP_089533158.1, WP_089533159.1, WP_089532391.1, WP_089531999.1, WP_089534361.1, WP_089532375.1, WP_089530199.1, WP_089531823.1, WP_089531949.1, WP_089532780.1, WP_089533344.1, WP_089534303.1, WP_089530335.1, WP_089530619.1, WP_089532309.1, WP_089530293.1, WP_089533323.1, WP_089532361.1, WP_089531922.1, WP_089532016.1, WP_089532883.1, WP_089530100.1, WP_089531807.1, WP_089532662.1, WP_089530306.1, WP_089531774.1, WP_089533954.1, WP_089531927.1, WP_089531739.1, WP_089532308.1, WP_089533356.1, WP_089531912.1, WP_089534347.1, WP_089534141.1, WP_089534142.1, WP_089534109.1, WP_089532405.1, WP_089532552.1, WP_089530633.1, WP_089534385.1, WP_089534007.1

Subsystem: Nucleotide Salvage Pathway